LOC104823362 targets
Tarenaya hassleriana, PlantRegMap

Product: probable WRKY transcription factor 33
Method: promoter motif matches that lie in conserved elements or pass the FunTFBS conservation filter

Targets with a functional binding site (FunTFBS) (37):
LOC104808614, LOC104825838, LOC104819039, LOC104817433, LOC104821849, LOC104813570, LOC104809977, LOC104821738, LOC104804895, LOC104817431, LOC104825841, LOC104802435, LOC104822948, LOC104826284, LOC104816837, LOC104809450, LOC104824279, LOC104800667, LOC104808611, LOC104809901, LOC104819350, LOC104817944, LOC104813626, LOC104811223, LOC104811226,
LOC104827001, LOC104804183, LOC104804149, LOC104817195, LOC104811588, LOC104814494, LOC104799605, LOC104805930, LOC104816156, LOC104826656, LOC104810870, LOC104820165

Targets with a motif in a conserved element (97):
LOC104798515, LOC104798794, LOC104799284, LOC104799431, LOC104799438, LOC104800092, LOC104800138, LOC104800644, LOC104800657, LOC104800859, LOC104800862, LOC104801372, LOC104801545, LOC104801618, LOC104802227, LOC104802367, LOC104802706, LOC104803072, LOC104803324, LOC104803579, LOC104803622, LOC104803811, LOC104803948, LOC104805180, LOC104805213,
LOC104805432, LOC104805445, LOC104805572, LOC104806156, LOC104806473, LOC104806542, LOC104806662, LOC104806981, LOC104807660, LOC104808059, LOC104808066, LOC104808215, LOC104808499, LOC104809334, LOC104809725, LOC104809983, LOC104810740, LOC104810820, LOC104811040, LOC104811230, LOC104811273, LOC104811444, LOC104811721, LOC104811909, LOC104812126,
LOC104812579, LOC104813007, LOC104813009, LOC104813168, LOC104814165, LOC104814179, LOC104815914, LOC104816275, LOC104817174, LOC104817255, LOC104817404, LOC104817524, LOC104817671, LOC104817980, LOC104818033, LOC104818696, LOC104819168, LOC104819372, LOC104819849, LOC104820183, LOC104820494, LOC104822036, LOC104822103, LOC104822135, LOC104822404,
LOC104822424, LOC104823259, LOC104823358, LOC104823990, LOC104824248, LOC104824329, LOC104824506, LOC104824621, LOC104825154, LOC104825633, LOC104825645, LOC104825852, LOC104825974, LOC104826006, LOC104826330, LOC104826413, LOC104826493, LOC104826523, LOC104826859, LOC104826983, LOC104827059, LOC104827060
